L-arginine biosynthesis in Cyanobacterium stanieri PCC 7202

Class: Amino-acid biosynthesis. Proteins placed by automatic annotation (unreviewed entries).

Sub-pathway: N(2)-acetyl-L-ornithine from L-glutamate
Step 1 of 4: amino-acid N-acetyltransferase (EC 2.3.1.1); glutamate N-acetyltransferase (EC 2.3.1.35). Genes: argJ (Cyast_2641, K9YNX2)
  L-glutamate + acetyl-CoA = N-acetyl-L-glutamate + CoA + H(+) [RHEA:24292]
  N(2)-acetyl-L-ornithine + L-glutamate = N-acetyl-L-glutamate + L-ornithine [RHEA:15349]
Step 2 of 4: acetylglutamate kinase (EC 2.7.2.8). Genes: argB (Cyast_2310, K9YQ85)
  N-acetyl-L-glutamate + ATP = N-acetyl-L-glutamyl 5-phosphate + ADP [RHEA:14629]
Step 3 of 4: N-acetyl-gamma-glutamyl-phosphate reductase (EC 1.2.1.38). Genes: argC (Cyast_2138, K9YPQ4)
  N-acetyl-L-glutamate 5-semialdehyde + phosphate + NADP(+) = N-acetyl-L-glutamyl 5-phosphate + NADPH + H(+) [RHEA:21588]
Step 4 of 4: acetylornithine transaminase (EC 2.6.1.11). Genes: argD (Cyast_1443, K9YLP9)
  N(2)-acetyl-L-ornithine + 2-oxoglutarate = N-acetyl-L-glutamate 5-semialdehyde + L-glutamate [RHEA:18049]

Sub-pathway: carbamoyl phosphate from bicarbonate
Step 1 of 1: carbamoyl-phosphate synthase (glutamine-hydrolyzing) (EC 6.3.5.5). Genes: carA (Cyast_1587, K9YN65)
  hydrogencarbonate + L-glutamine + 2 ATP + H2O = carbamoyl phosphate + L-glutamate + 2 ADP + phosphate + 2 H(+) [RHEA:18633]
  L-glutamine + H2O = L-glutamate + NH4(+) [RHEA:15889]
Step 1 of 1: carbamoyl-phosphate synthase (glutamine-hydrolyzing) (EC 6.3.5.5); carbamoyl-phosphate synthase (ammonia) (EC 6.3.4.16). Genes: carB (Cyast_0485, K9YHY1)
  hydrogencarbonate + L-glutamine + 2 ATP + H2O = carbamoyl phosphate + L-glutamate + 2 ADP + phosphate + 2 H(+) [RHEA:18633]
  hydrogencarbonate + NH4(+) + 2 ATP = carbamoyl phosphate + 2 ADP + phosphate + 2 H(+) [RHEA:18029]

Sub-pathway: L-arginine from L-ornithine and carbamoyl phosphate
Step 2 of 3: argininosuccinate synthase (EC 6.3.4.5). Genes: argG (Cyast_0077, K9YI34)
  L-citrulline + L-aspartate + ATP = 2-(N(omega)-L-arginino)succinate + AMP + diphosphate + H(+) [RHEA:10932]
Step 3 of 3: argininosuccinate lyase (EC 4.3.2.1). Genes: argH (Cyast_1433, K9YLP0)
  2-(N(omega)-L-arginino)succinate = fumarate + L-arginine [RHEA:24020]
